# Carbon fixation pathways in prokaryotes - Tsukamurella tyrosinosolvens
KEGG pathway tsm00720
Organism: Tsukamurella tyrosinosolvens (Prokaryotes > Bacteria > Actinomycetota > Tsukamurella)
Genes are placed on KEGG's reference pathway by orthology. The organism may not use every step.
Class: Metabolism > Energy metabolism

Carbon fixation is an important pathway for autotrophs living in various environments. Plants and cyanobacteria fix CO2 as organic compounds using solar energy mainly by the reductive pentose phosphate cycle (also called Calvin cycle, Calvin-Benson cycle, or Calvin-Benson-Bassham cycle). There are, at least, five additional carbon fixation pathways known to exist in autotrophic bacteria and archaea, which differ in reducing compounds, energy source, and oxygen sensitivity of enzymes. (i) The reductive citric acid cycle (Arnon-Buchanan cycle) is found in microaerophiles and anaerobes, such as green sulfur bacteria. In one complete turn of this cycle, four molecules of CO2 are fixed by the enzymes that are sensitive to oxygen, resulting in the production of one molecule of oxaloacetate, which is itself an intermediate of the cycle. (ii) The reductive acetyl-CoA pathway (Wood-Ljungdahl pathway) is found in strictly anaerobic bacteria and archaea (Proteobacteria, Planctomycetes, Spirochaetes, and Euryarchaeota), some of which are methane-forming. A bifunctional enzyme, carbon monoxide dehydrogenase/acetyl-CoA synthase, catalyzes the reactions from CO2 to CO and from CO2 to a methyl group, and then to generate acetyl-CoA. (iii) The 3-hydroxypropionate bicycle is found in some green non-sulphur bacteria of the family Chloroflexaceae. In one complete turn of this bicycle, three molecules of bicarbonate are converted into one molecule of pyruvate. In addition, this bicycle provides the secondary benefit of useful intermediates for biosynthesis: acetyl-CoA, glyoxylate, and succinyl-CoA. (iv) The hydroxypropionate-hydroxybutyrate cycle is found in aerobic Crenarchaeota, Acidianus, Metallosphaera, and Sulfolobales. Some of the intermediates and the carboxylation reactions are the same as in the 3-hydroxypropionate bicycle. One complete turn of this cycle generates two molecules of acetyl-CoA, one of which is reutilized in the the cycle and the other is removed for cell material biosynthesis. (v) The dicarboxylate-hydroxybutyrate cycle was named after its intermediates: succinate (a kind of dicarboxylate) and hydroxybutyrate. This cycle has been found only in Ignicoccus hospitals, a strictly anaerobic hyperthermophilic archaea. Recent genome study suggests that this cycle may exist in Desulfurococcales (to which Ignicoccus belongs) and Thermoproteales (a taxon close to the origin of archaea). The first half of the cycle, from acetyl-CoA to succinate-CoA, corresponds to the reductive citric acid cycle and the latter half of the cycle, from succinate-CoA to two molecules of acetyl-CoA, corresponds to the hydroxypropionate-hydroxybutyrate cycle.

Phosphate acetyltransferase-acetate kinase pathway, acetyl-CoA => acetate (module M00579, complete in this genome)
1) Acetyl-CoA <=> Acetyl phosphate. Acetyl-CoA + Orthophosphate <=> CoA + Acetyl phosphate (R00230, EC 2.3.1.8). Catalysed by phosphate acetyltransferase: ASU32_21445.
2) Acetyl phosphate <=> Acetate. ATP + Acetate <=> ADP + Acetyl phosphate (R00315, EC 2.7.2.1). Catalysed by acetate kinase: ASU32_21440.

Reductive citrate cycle (Arnon-Buchanan cycle) (module M00173, partly present)
1) Acetyl-CoA => Pyruvate. Reaction R01196 or R10866. No gene is listed for this step.
2) Pyruvate => Phosphoenolpyruvate. Reaction R00199 or R00206. No gene is listed for this step.
3) Phosphoenolpyruvate => Oxaloacetate. Orthophosphate + Oxaloacetate <=> H2O + Phosphoenolpyruvate + CO2 (R00345, EC 4.1.1.31). Catalysed by phosphoenolpyruvate carboxylase: ASU32_13990.
  Alternative to steps 2-3: Pyruvate => Oxaloacetate. ATP + Pyruvate + HCO3- <=> ADP + Orthophosphate + Oxaloacetate (R00344, EC 6.4.1.1). Catalysed by pyruvate carboxylase: ASU32_18360.
4) Oxaloacetate => (S)-Malate. Reaction R00342. No gene is listed for this step.
5) (S)-Malate <=> Fumarate. (S)-Malate <=> Fumarate + H2O (R01082, EC 4.2.1.2). Catalysed by fumarate hydratase, class I: ASU32_05925; fumarate hydratase, class II: aspA (ASU32_05950).
6) Fumarate <=> Succinate. Quinone + Succinate <=> Hydroquinone + Fumarate (R02164, EC 1.3.5.1). Catalysed by succinate dehydrogenase flavoprotein subunit: ASU32_18230; succinate dehydrogenase iron-sulfur subunit: ASU32_18235; succinate dehydrogenase cytochrome b subunit: ASU32_18220; succinate dehydrogenase membrane anchor subunit: ASU32_18225.
7) Succinate => Succinyl-CoA. ATP + Succinate + CoA <=> ADP + Orthophosphate + Succinyl-CoA (R00405, EC 6.2.1.5). Catalysed by succinyl-CoA synthetase alpha subunit: ASU32_04915; succinyl-CoA synthetase beta subunit: ASU32_04910.
8) Succinyl-CoA => 2-Oxoglutarate. Reaction R01197. No gene is listed for this step.
9) 2-Oxoglutarate => Isocitrate. Isocitrate + NADP+ <=> 2-Oxoglutarate + CO2 + NADPH + H+ (R00267, EC 1.1.1.42). Catalysed by isocitrate dehydrogenase: ASU32_12250.
10) Isocitrate => cis-Aconitate. Isocitrate <=> cis-Aconitate + H2O (R01900, EC 4.2.1.3). Catalysed by aconitate hydratase A / 2-methylisocitrate dehydratase: ASU32_11275.
11) cis-Aconitate => Citrate. Citrate <=> cis-Aconitate + H2O (R01325, EC 4.2.1.3). Catalysed by aconitate hydratase A / 2-methylisocitrate dehydratase: ASU32_11275.
12) Citrate => (3S)-Citryl-CoA. Reaction R01322. No gene is listed for this step.
13) (3S)-Citryl-CoA => Oxaloacetate + Acetyl-CoA. Reaction R00354. No gene is listed for this step.

Further reactions
  Acetyl-CoA => Malonyl-CoA. ATP + Acetyl-CoA + HCO3- <=> ADP + Orthophosphate + Malonyl-CoA (R00742, EC 6.4.1.2). Catalysed by acetyl-CoA carboxylase, biotin carboxylase subunit: ASU32_04295; acetyl-CoA carboxylase biotin carboxyl carrier protein: ASU32_04300.
  (S)-Methylmalonyl-CoA => (R)-Methylmalonyl-CoA. (R)-Methylmalonyl-CoA <=> (S)-Methylmalonyl-CoA (R02765, EC 5.1.99.1). Catalysed by methylmalonyl-CoA/ethylmalonyl-CoA epimerase: ASU32_07135.
  (R)-Methylmalonyl-CoA <=> Succinyl-CoA (R00833, EC 5.4.99.2). Catalysed by methylmalonyl-CoA mutase: ASU32_11430, ASU32_11435.
  Acetoacetyl-CoA => Acetyl-CoA. 2 Acetyl-CoA <=> CoA + Acetoacetyl-CoA (R00238, EC 2.3.1.9). Catalysed by acetyl-CoA C-acetyltransferase: ASU32_01910, ASU32_02320, ASU32_06500, ASU32_07140, ASU32_09970, ASU32_21750, ASU32_23715.
  10-Formyltetrahydrofolate => 5,10-Methenyltetrahydrofolate. 5,10-Methenyltetrahydrofolate + H2O <=> 10-Formyltetrahydrofolate + H+ (R01655, EC 3.5.4.9). Catalysed by methylenetetrahydrofolate dehydrogenase (NADP+) / methenyltetrahydrofolate cyclohydrolase: ASU32_18340.
  5,10-Methenyltetrahydrofolate => 5,10-Methylenetetrahydrofolate. 5,10-Methylenetetrahydrofolate + NADP+ <=> 5,10-Methenyltetrahydrofolate + NADPH (R01220, EC 1.5.1.5). Catalysed by methylenetetrahydrofolate dehydrogenase (NADP+) / methenyltetrahydrofolate cyclohydrolase: ASU32_18340.
  5,10-Methylenetetrahydrofolate => 5-Methyltetrahydrofolate. 5-Methyltetrahydrofolate + NAD+ <=> 5,10-Methylenetetrahydrofolate + NADH + H+ (R07168, EC 1.5.1.54). Catalysed by methylenetetrahydrofolate reductase (NADH): ASU32_14625.
  Acetate => Acetyl-CoA. ATP + Acetate + CoA <=> AMP + Diphosphate + Acetyl-CoA (R00235, EC 6.2.1.1). Catalysed by acetyl-CoA synthetase: ASU32_06310, ASU32_22185.

Modules complete in this genome
  Phosphate acetyltransferase-acetate kinase pathway, acetyl-CoA => acetate (M00579)
